Redox homeostasis > ascorbate-based redox regulation > dehydroascorbate reductase (DHAR)
Lotus japonicus, MapMan bin assignment (PLAZA 5.0)

Identifier: 10.5.3
Parent bin: Redox homeostasis > ascorbate-based redox regulation

Genes assigned to this bin (2):
- Lj5g0001191
- Lj6g0002910
